# Vesicle trafficking > post-Golgi trafficking > target membrane fusion > regulation > tethering factor (TNO1)

Organism: Dioscorea dumetorum
Source: MapMan bin assignment (PLAZA 5.0)

Genes assigned to this bin (1):
- DDU556G0306

Identifier: 22.3.5.2.2
Parent bin: Vesicle trafficking > post-Golgi trafficking > target membrane fusion > regulation
